Digestion

Organism: Danio rerio
Source: Reactome R-DRE-8935690; GO: digestion (GO:0007586)

Inferred computationally, by protein orthology, from the curated human pathway; names of forms and residue numbers follow that pathway's proteins.

PMID: 7555019

Part of: Digestion and absorption
Sub-pathways:
- Digestion of dietary carbohydrate
- Digestion of dietary lipid

Steps (the source gives no order):

(1) PIR oxygenates quercetin
Inputs: quercetin + O2
Outputs: CO + 2PCPGCA
Takes place in: nucleoplasm
Catalysed by: PIR, quercetin 2,3-dioxygenase activity (EC 1.13.11.24)
Where:
  quercetin = quercetin-7-olate
  CO = carbon monoxide
  2PCPGCA = 2-(3,4-dihydroxybenzoyloxy)-4,6-dihydroxybenzoate
PMID: 15951572, 9079676

(2) ALPI dimer hydrolyses phosphate monoesters
Inputs: H2O + phosphate monoester
Outputs: Pi + Alcohol
Takes place in: extracellular region
Catalysed by: ALPI:2Ca2+:Mg2+ dimer [plasma membrane], alkaline phosphatase activity (EC 3.1.3.1)
Where:
  ALPI:2Ca2+:Mg2+ dimer = complex of Ca2+, 2 Zn2+, 2 Homologues of ALPI
  Homologues of ALPI = any of ALPI (alpi.2), ALPI (alpi.1)
PMID: 24966474, 3458202

Genes (sub-pathways included) (14): alpi.1, alpi.2, amy2a, amy2al1, amy2al2, cel.1, chia.1, chia.2, chia.3, chia.4, chia.5, lct, lipf, pir